Organism: Gracilibacillus halophilus YIM-C55.5. Proteins placed by automatic annotation (unreviewed entries).

Sub-pathway: XMP from IMP
Step 1 of 1: IMP dehydrogenase (EC 1.1.1.205). Genes: guaB (J416_00095, N4WGT3)
  IMP + NAD(+) + H2O = XMP + NADH + H(+) [RHEA:11708]

Pathway: XMP biosynthesis via de novo pathway (purine metabolism) in Gracilibacillus halophilus YIM-C55.5.
